Pathway: Phenylalanine metabolism - Mesorhizobium onobrychidis
KEGG pathway moh00360
Organism: Mesorhizobium onobrychidis (Prokaryotes > Bacteria > Alphaproteobacteria > Mesorhizobium)
Projected from a reference pathway through KEGG orthologs, so not all of it need apply to this organism.
Class: Metabolism > Amino acid metabolism

Reactions
  trans-Cinnamate => cis-3-(3-Carboxyethenyl)-3,5-cyclohexadiene-1,2-diol. trans-Cinnamate + Oxygen + NADH + H+ <=> cis-3-(3-Carboxyethenyl)-3,5-cyclohexadiene-1,2-diol + NAD+ (R06783, EC 1.14.12.19). Catalysed by 3-phenylpropionate/trans-cinnamate dioxygenase ferredoxin reductase component: IHQ72_00215, IHQ72_01900, IHQ72_31380; 3-phenylpropionate/trans-cinnamate dioxygenase ferredoxin component: IHQ72_01905, IHQ72_11895, IHQ72_16255.
  5-Carboxy-2-pentenoyl-CoA => (3S)-3-Hydroxyadipyl-CoA. 5-Carboxy-2-pentenoyl-CoA + H2O <=> (3S)-3-Hydroxyadipyl-CoA (R06942, EC 4.2.1.17). Catalysed by enoyl-CoA hydratase: IHQ72_35435.
  (3S)-3-Hydroxyadipyl-CoA => 3-Oxoadipyl-CoA. (3S)-3-Hydroxyadipyl-CoA + NAD+ <=> 3-Oxoadipyl-CoA + NADH + H+ (R06941, EC 1.1.1.157). Catalysed by 3-hydroxybutyryl-CoA dehydrogenase: IHQ72_07580.
  Phenylpropanoate => cis-3-(Carboxy-ethyl)-3,5-cyclo-hexadiene-1,2-diol. Phenylpropanoate + Oxygen + NADH + H+ <=> cis-3-(Carboxy-ethyl)-3,5-cyclo-hexadiene-1,2-diol + NAD+ (R06782, EC 1.14.12.19). Catalysed by 3-phenylpropionate/trans-cinnamate dioxygenase ferredoxin reductase component: IHQ72_00215, IHQ72_01900, IHQ72_31380; 3-phenylpropionate/trans-cinnamate dioxygenase ferredoxin component: IHQ72_01905, IHQ72_11895, IHQ72_16255.
  Phenylpyruvate <=> L-Phenylalanine. L-Phenylalanine + 2-Oxoglutarate <=> Phenylpyruvate + L-Glutamate (R00694, EC 2.6.1.1, 2.6.1.9). Catalysed by aspartate aminotransferase: IHQ72_12400, IHQ72_34590, IHQ72_34650; aspartate aminotransferase: IHQ72_22065; histidinol-phosphate aminotransferase: IHQ72_07325, IHQ72_26260.
  D-Phenylalanine => Phenylpyruvate. D-Phenylalanine + H2O + Quinone <=> Phenylpyruvate + Ammonia + Hydroquinone (R01374, EC 1.4.5.1). Catalysed by D-amino-acid dehydrogenase: IHQ72_05670, IHQ72_35055.
  Phenylpyruvate => 2-Hydroxyphenylacetate. Phenylpyruvate + Oxygen <=> 2-Hydroxyphenylacetate + CO2 (R01372, EC 1.13.11.27). Catalysed by 4-hydroxyphenylpyruvate dioxygenase: hppD (IHQ72_24735).
  D-Phenylalanine <=> Phenylpyruvate. D-Phenylalanine + 2-Oxoglutarate <=> Phenylpyruvate + D-Glutamate (R01582, EC 2.6.1.21). Catalysed by D-alanine transaminase: IHQ72_22085.
  2-Phenylacetamide => Phenylacetic acid. 2-Phenylacetamide + H2O <=> Phenylacetic acid + Ammonia (R02540, EC 3.5.1.4). Catalysed by amidase: IHQ72_00650, IHQ72_02330, IHQ72_09530, IHQ72_10420, IHQ72_15675.
  L-Phenylalanine => N-Acetyl-L-phenylalanine. Acetyl-CoA + L-Phenylalanine <=> CoA + N-Acetyl-L-phenylalanine (R00693, EC 2.3.1.53). Catalysed by L-phenylalanine/L-methionine N-acetyltransferase: IHQ72_03665.
  L-Phenylalanine => 2-Phenylacetamide. L-Phenylalanine + Oxygen <=> 2-Phenylacetamide + CO2 (R00698, EC 1.11.1.21). Catalysed by catalase-peroxidase: katG (IHQ72_08875).
  L-Phenylalanine => Phenethylamine. L-Phenylalanine <=> Phenethylamine + CO2 (R00699, EC 4.1.1.28). Catalysed by aromatic-L-amino-acid/L-tryptophan decarboxylase: IHQ72_03800, IHQ72_20410.
  Phenethylamine <=> Phenylacetaldehyde. Phenethylamine + Oxygen + H2O <=> Phenylacetaldehyde + Ammonia + Hydrogen peroxide (R02613, EC 1.4.3.4). Catalysed by monoamine oxidase: IHQ72_04190, IHQ72_06825.
  L-Phenylalanine => L-Tyrosine. Tetrahydrobiopterin + L-Phenylalanine + Oxygen <=> Dihydrobiopterin + L-Tyrosine + H2O (R01795, EC 1.14.16.1). Catalysed by phenylalanine-4-hydroxylase: phhA (IHQ72_02345).
